Organism: Phyllostachys edulis
Source: MapMan bin assignment (PLAZA 5.0)

Genes assigned to this bin (1):
- PH02Gene48621

MapMan bin: RNA processing > messenger ribonucleoparticle (mRNP) export > mRNP remodeling > LOS4 helicase-regulatory factor (GLE1)
Identifier: 16.10.3.2
Parent bin: RNA processing > messenger ribonucleoparticle (mRNP) export > mRNP remodeling
